# Photosynthesis > photophosphorylation > photosystem I > PS-I complex > apoprotein component PsaB

Organism: Lotus japonicus
Source: MapMan bin assignment (PLAZA 5.0)

Genes assigned to this bin (1):
- LjContig00318g0012369

Identifier: 1.1.4.2.2
Parent bin: Photosynthesis > photophosphorylation > photosystem I > PS-I complex
